# Glycine, serine and threonine metabolism - Cytobacillus gottheilii
KEGG pathway cgot00260
Organism: Cytobacillus gottheilii (Prokaryotes > Bacteria > Bacilli > Cytobacillus)
Derived from the reference map by orthology, which does not show that the pathway is active here.
Only part of this genome's gene assignments is listed here.
Class: Metabolism > Amino acid metabolism

[Threonine biosynthesis, aspartate => homoserine => threonine (module M00018, complete in this genome)]
1. L-Aspartate => 4-Phospho-L-aspartate. ATP + L-Aspartate <=> ADP + 4-Phospho-L-aspartate (R00480, EC 2.7.2.4). Catalysed by aspartate kinase: J1899_03510, dapG (J1899_09960), J1899_16515.
2. 4-Phospho-L-aspartate => L-Aspartate 4-semialdehyde. L-Aspartate 4-semialdehyde + Orthophosphate + NADP+ <=> 4-Phospho-L-aspartate + NADPH + H+ (R02291, EC 1.2.1.11). Catalysed by aspartate-semialdehyde dehydrogenase: asd (J1899_09955).
3. L-Aspartate 4-semialdehyde <=> L-Homoserine. L-Homoserine + NAD+ <=> L-Aspartate 4-semialdehyde + NADH + H+ (R01773, EC 1.1.1.3). Catalysed by homoserine dehydrogenase: J1899_18730. Alternatively: L-Homoserine + NADP+ <=> L-Aspartate 4-semialdehyde + NADPH + H+ (R01775, EC 1.1.1.3). Catalysed by homoserine dehydrogenase: J1899_18730.
4. L-Homoserine => O-Phospho-L-homoserine. ATP + L-Homoserine <=> ADP + O-Phospho-L-homoserine (R01771, EC 2.7.1.39). Catalysed by homoserine kinase: J1899_18720.
5. O-Phospho-L-homoserine => L-Threonine. O-Phospho-L-homoserine + H2O <=> L-Threonine + Orthophosphate (R01466, EC 4.2.3.1). Catalysed by threonine synthase: J1899_18725.

[Glycine cleavage system (module M00621, complete in this genome)]
1. Glycine + Lipoylprotein <=> [Protein]-S8-aminomethyldihydrolipoyllysine + CO2 (R03425, EC 1.4.4.2). Catalysed by glycine cleavage system P protein (glycine dehydrogenase) subunit 1: gcvPA (J1899_14995); glycine cleavage system P protein (glycine dehydrogenase) subunit 2: gcvPB (J1899_14990).
2. [Protein]-S8-aminomethyldihydrolipoyllysine + Tetrahydrofolate <=> Dihydrolipoylprotein + 5,10-Methylenetetrahydrofolate + Ammonia (R04125, EC 2.1.2.10). Catalysed by glycine cleavage system T protein (aminomethyltransferase): gcvT (J1899_15000).
3. Dihydrolipoylprotein => Lipoylprotein. Dihydrolipoylprotein + NAD+ <=> Lipoylprotein + NADH + H+ (R03815, EC 1.8.1.4). Catalysed by dihydrolipoyl dehydrogenase: lpdA (J1899_08835), lpdA (J1899_11710), lpdA (J1899_14780), lpdA (J1899_17425).
4. From the substrate of step 2: Glycine + Tetrahydrofolate => Ammonia + 5,10-Methylenetetrahydrofolate. Glycine + Tetrahydrofolate + NAD+ <=> 5,10-Methylenetetrahydrofolate + Ammonia + CO2 + NADH + H+ (R01221, EC 1.4.1.27). Catalysed by glycine cleavage system P protein (glycine dehydrogenase) subunit 1: gcvPA; glycine cleavage system P protein (glycine dehydrogenase) subunit 2: gcvPB; dihydrolipoyl dehydrogenase: lpdA; glycine cleavage system T protein (aminomethyltransferase): gcvT; glycine cleavage system H protein: gcvH (J1899_18900).

[Serine biosynthesis, glycerate-3P => serine (module M00020, partly present)]
1. 3-Phospho-D-glycerate <=> 3-Phosphonooxypyruvate. 3-Phospho-D-glycerate + NAD+ <=> 3-Phosphonooxypyruvate + NADH + H+ (R01513, EC 1.1.1.95). Catalysed by D-3-phosphoglycerate dehydrogenase / 2-oxoglutarate reductase: J1899_02260, J1899_04480, J1899_04650, J1899_14360, J1899_17450.
2. 3-Phosphonooxypyruvate <=> O-Phospho-L-serine. O-Phospho-L-serine + 2-Oxoglutarate <=> 3-Phosphonooxypyruvate + L-Glutamate (R04173, EC 2.6.1.52). Catalysed by phosphoserine aminotransferase: serC (J1899_07025).
3. O-Phospho-L-serine => L-Serine. Reaction R00582.

[Further reactions]
Glycine <=> L-Serine. 5,10-Methylenetetrahydrofolate + Glycine + H2O <=> Tetrahydrofolate + L-Serine (R00945, EC 2.1.2.1). Catalysed by glycine hydroxymethyltransferase: J1899_20935.
L-Serine => Pyruvate. L-Serine <=> Pyruvate + Ammonia (R00220, EC 4.3.1.17, 4.3.1.19). Catalysed by L-serine dehydratase: sdaAB (J1899_11290), sdaAA (J1899_11295); threonine dehydratase: ilvA (J1899_13585).
L-Cystathionine <=> L-Cysteine. L-Cystathionine + H2O <=> L-Cysteine + Ammonia + 2-Oxobutanoate (R01001, EC 4.4.1.1). Catalysed by cystathionine gamma-lyase / homocysteine desulfhydrase: J1899_15725.
L-2,4-Diaminobutanoate => 1,3-Diaminopropane. L-2,4-Diaminobutanoate <=> 1,3-Diaminopropane + CO2 (R07650, EC 4.1.1.86). Catalysed by L-2,4-diaminobutyrate decarboxylase: J1899_02745.
L-Threonine <=> Glycine. L-Threonine <=> Glycine + Acetaldehyde (R00751, EC 4.1.2.48). Catalysed by threonine aldolase: J1899_05880.
Glycine <=> L-2-Amino-3-oxobutanoic acid. Acetyl-CoA + Glycine <=> CoA + L-2-Amino-3-oxobutanoic acid (R00371, EC 2.3.1.29). Catalysed by glycine C-acetyltransferase: J1899_11460.
Glycine <=> L-Allothreonine. L-Allothreonine <=> Glycine + Acetaldehyde (R06171, EC 4.1.2.48). Catalysed by threonine aldolase: J1899_05880.
L-Threonine => 2-Oxobutanoate. L-Threonine <=> 2-Oxobutanoate + Ammonia (R00996, EC 4.3.1.19). Catalysed by threonine dehydratase: ilvA.
D-Serine <=> Pyruvate. D-Serine <=> Pyruvate + Ammonia (R00221, EC 4.3.1.18). Catalysed by D-serine dehydratase: J1899_01690.
L-Serine => Phosphatidylserine. CDP-diacylglycerol + L-Serine <=> CMP + Phosphatidylserine (R01800, EC 2.7.8.8). Catalysed by CDP-diacylglycerol---serine O-phosphatidyltransferase: pssA (J1899_12890), pssA (J1899_15575).
L-Serine => L-Tryptophan. L-Serine + Indoleglycerol phosphate <=> L-Tryptophan + D-Glyceraldehyde 3-phosphate + H2O (R02722, EC 4.2.1.20). Catalysed by tryptophan synthase alpha chain: J1899_13085; tryptophan synthase beta chain: trpB (J1899_13090).
D-Glycerate => 2-Phospho-D-glycerate. D-Glycerate + ATP <=> 2-Phospho-D-glycerate + ADP (R08572, EC 2.7.1.165). Catalysed by glycerate 2-kinase: J1899_11795.
2-Phospho-D-glycerate <=> 3-Phospho-D-glycerate (R01518, EC 5.4.2.11, 5.4.2.12). Catalysed by 2,3-bisphosphoglycerate-dependent phosphoglycerate mutase: J1899_01295, J1899_04440, J1899_14665; 2,3-bisphosphoglycerate-independent phosphoglycerate mutase: J1899_19500.

[Modules complete in this genome]
Threonine biosynthesis, aspartate => homoserine => threonine (M00018)
Glycine cleavage system (M00621)
